One subsystem of Gut microbiome atlas model msp_1152, a genome-scale metabolic model of unclassified Sutterellaceae (metagenomic species pangenome msp_1152): 7 reactions.
The model file names no subsystems; reactions are grouped by the subsystem or pathway that their identifiers have in BiGG, VMH, KEGG or MetaCyc, so a group may be only a fragment of its pathway.

1. ATP:pyridoxal 5'-phosphotransferase, EC 2.7.1.35
   ATP + Pyridoxal → ADP + Pyridoxal phosphate  (cytosol)

2. Pyridoxine:NADP+ 4-oxidoreductase, EC 1.1.1.65
   NADPH + H+ + Pyridoxal → NADP + Pyridoxol  (cytosol)

3. O-Phospho-4-hydroxy-L-threonine:2-oxoglutarate aminotransferase, EC 2.6.1.52
   2-Oxoglutarate + 4-(Phosphonooxy)-threonine ⇌ L-Glutamate + 2-Oxo-3-hydroxy-4-phosphobutanoate  (cytosol)

4. O-Phospho-4-hydroxy-L-threonine phospho-lyase (adding water), EC 4.2.3.1
   H2O + 4-(Phosphonooxy)-threonine → Phosphate + H+ + 4-Hydroxy-L-threonine  (cytosol)

5. NAD-dependent threonine 4-phosphate dehydrogenase, EC 1.1.1.262
   NAD + 4-(Phosphonooxy)-threonine ⇌ NADH + H+ + 2-Amino-3-oxo-4-phosphonooxybutyrate  (cytosol)

6. rxn05116
   H+ + 2-Amino-3-oxo-4-phosphonooxybutyrate → CO2 + 3-Amino-2-oxopropyl phosphate  (cytosol)

7. pyridoxine 5'-phosphate synthase, EC 2.6.99.2
   1-deoxy-D-xylulose5-phosphate + 3-Amino-2-oxopropyl phosphate → 2 H2O + Phosphate + 2 H+ + Pyridoxine phosphate  (cytosol)

Subsystem: Vitamin B6 metabolism